# Terpenoid backbone biosynthesis - Pseudomonas tremae
KEGG pathway ptre00900
Organism: Pseudomonas tremae (Prokaryotes > Bacteria > other Gammaproteobacteria > Pseudomonas)
Genes are placed on KEGG's reference pathway by orthology. The organism may not use every step.
Only part of this genome's gene assignments is listed here.
Class: Metabolism > Metabolism of terpenoids and polyketides

Terpenoids, also known as isoprenoids, are a large class of natural products consisting of isoprene (C5) units. There are two biosynthetic pathways, the mevalonate pathway and the non-mevalonate pathway or the MEP/DOXP pathway, for the terpenoid building blocks: isopentenyl diphosphate (IPP) and dimethylallyl diphosphate (DMAPP). The action of prenyltransferases then generates higher-order building blocks: geranyl diphosphate (GPP), farsenyl diphosphate (FPP), and geranylgeranyl diphosphate (GGPP), which are the precursors of monoterpenoids (C10), sesquiterpenoids (C15), and diterpenoids (C20), respectively. Condensation of these building blocks gives rise to the precursors of sterols (C30) and carotenoids (C40). The MEP/DOXP pathway is absent in higher animals and fungi, but in green plants the MEP/DOXP and mevalonate pathways co-exist in separate cellular compartments. The MEP/DOXP pathway, operating in the plastids, is responsible for the formation of essential oil monoterpenes and linalyl acetate, some sesquiterpenes, diterpenes, and carotenoids and phytol. The mevalonate pathway, operating in the cytosol, gives rise to triterpenes, sterols, and most sesquiterpenes.

C5 isoprenoid biosynthesis, non-mevalonate pathway (module M00096, partly present)
1. D-Glyceraldehyde 3-phosphate + Pyruvate <=> 1-Deoxy-D-xylulose 5-phosphate. Pyruvate + D-Glyceraldehyde 3-phosphate <=> 1-Deoxy-D-xylulose 5-phosphate + CO2 (R05636, EC 2.2.1.7). Catalysed by 1-deoxy-D-xylulose-5-phosphate synthase: dxs (I9H09_03765).
2. 1-Deoxy-D-xylulose 5-phosphate => 2-C-Methyl-D-erythritol 4-phosphate. Reaction R05688.
3. 2-C-Methyl-D-erythritol 4-phosphate => 4-(Cytidine 5'-diphospho)-2-C-methyl-D-erythritol. 2-C-Methyl-D-erythritol 4-phosphate + CTP <=> 4-(Cytidine 5'-diphospho)-2-C-methyl-D-erythritol + Diphosphate (R05633, EC 2.7.7.60). Catalysed by 2-C-methyl-D-erythritol 4-phosphate cytidylyltransferase: ispD (I9H09_06705).
4. 4-(Cytidine 5'-diphospho)-2-C-methyl-D-erythritol => 2-Phospho-4-(cytidine 5'-diphospho)-2-C-methyl-D-erythritol. 4-(Cytidine 5'-diphospho)-2-C-methyl-D-erythritol + ATP <=> 2-Phospho-4-(cytidine 5'-diphospho)-2-C-methyl-D-erythritol + ADP (R05634, EC 2.7.1.148). Catalysed by 4-diphosphocytidyl-2-C-methyl-D-erythritol kinase: ispE (I9H09_04525).
5. 2-Phospho-4-(cytidine 5'-diphospho)-2-C-methyl-D-erythritol => 2-C-Methyl-D-erythritol 2,4-cyclodiphosphate. 2-Phospho-4-(cytidine 5'-diphospho)-2-C-methyl-D-erythritol <=> 2-C-Methyl-D-erythritol 2,4-cyclodiphosphate + CMP (R05637, EC 4.6.1.12). Catalysed by 2-C-methyl-D-erythritol 2,4-cyclodiphosphate synthase: ispF (I9H09_06725).
6. 2-C-Methyl-D-erythritol 2,4-cyclodiphosphate => 1-Hydroxy-2-methyl-2-butenyl 4-diphosphate. 2-C-Methyl-D-erythritol 2,4-cyclodiphosphate + 2 Reduced ferredoxin <=> 1-Hydroxy-2-methyl-2-butenyl 4-diphosphate + H2O + 2 Oxidized ferredoxin (R08689, EC 1.17.7.1). Catalysed by (E)-4-hydroxy-3-methylbut-2-enyl-diphosphate synthase: ispG (I9H09_06010). Alternatively: 1-Hydroxy-2-methyl-2-butenyl 4-diphosphate + H2O + Oxidized flavodoxin <=> 2-C-Methyl-D-erythritol 2,4-cyclodiphosphate + Reduced flavodoxin (R10859, EC 1.17.7.3). Catalysed by (E)-4-hydroxy-3-methylbut-2-enyl-diphosphate synthase: ispG.
7. 1-Hydroxy-2-methyl-2-butenyl 4-diphosphate => Isopentenyl diphosphate. 1-Hydroxy-2-methyl-2-butenyl 4-diphosphate + 2 Reduced ferredoxin + 2 H+ <=> Isopentenyl diphosphate + 2 Oxidized ferredoxin + H2O (R05884, EC 1.17.7.4). Catalysed by 4-hydroxy-3-methylbut-2-en-1-yl diphosphate reductase: ispH (I9H09_02580).
8. Isopentenyl diphosphate <=> Dimethylallyl diphosphate. Reaction R01123.

C10-C20 isoprenoid biosynthesis, bacteria (module M00364, partly present)
1. Dimethylallyl diphosphate + Isopentenyl diphosphate => Geranyl diphosphate. Dimethylallyl diphosphate + Isopentenyl diphosphate <=> Diphosphate + Geranyl diphosphate (R01658, EC 2.5.1.1). Catalysed by geranylgeranyl diphosphate synthase, type II: I9H09_03770.
2. Geranyl diphosphate + Isopentenyl diphosphate => trans,trans-Farnesyl diphosphate. Geranyl diphosphate + Isopentenyl diphosphate <=> Diphosphate + trans,trans-Farnesyl diphosphate (R02003, EC 2.5.1.10). Catalysed by geranylgeranyl diphosphate synthase, type II: I9H09_03770.
3. trans,trans-Farnesyl diphosphate + Isopentenyl diphosphate => Geranylgeranyl diphosphate. trans,trans-Farnesyl diphosphate + Isopentenyl diphosphate <=> Diphosphate + Geranylgeranyl diphosphate (R02061, EC 2.5.1.29). Catalysed by geranylgeranyl diphosphate synthase, type II: I9H09_03770.

Further reactions
Acetyl-CoA <=> Acetoacetyl-CoA. 2 Acetyl-CoA <=> CoA + Acetoacetyl-CoA (R00238, EC 2.3.1.9). Catalysed by acetyl-CoA C-acetyltransferase: I9H09_03945.
1-Hydroxy-2-methyl-2-butenyl 4-diphosphate => Dimethylallyl diphosphate. Dimethylallyl diphosphate + 2 Oxidized ferredoxin + H2O <=> 1-Hydroxy-2-methyl-2-butenyl 4-diphosphate + 2 Reduced ferredoxin + 2 H+ (R08210, EC 1.17.7.4). Catalysed by 4-hydroxy-3-methylbut-2-en-1-yl diphosphate reductase: ispH.
trans,trans-Farnesyl diphosphate => di-trans,poly-cis-Undecaprenyl diphosphate. trans,trans-Farnesyl diphosphate + 8 Isopentenyl diphosphate <=> di-trans,poly-cis-Undecaprenyl diphosphate + 8 Diphosphate (R06447, EC 2.5.1.31). Catalysed by undecaprenyl diphosphate synthase: uppS (I9H09_06615).
